Organism: Zostera marina
Source: MapMan bin assignment (PLAZA 5.0)

Genes assigned to this bin (1):
- Zosma05g10230

MapMan bin: Photosynthesis > photophosphorylation > photosystem II > assembly > stabilizing factor (Psb33)
Identifier: 1.1.1.3.13
Parent bin: Photosynthesis > photophosphorylation > photosystem II > assembly
